16bestgem Chordaria linearis: pyrimidine deoxyribonucleotides biosynthesis from CTP
Organism: Chordaria linearis
7 reactions and 42 genes.

- CDP + a reduced thioredoxin => dCDP + an oxidized thioredoxin + H2O in the cytosol. CDPREDUCT-RXN, encoded by (C_linearis_contig86_16233_1) or (C_linearis_contig101_762_1 and C_linearis_contig101_763_1) or (C_linearis_contig9_16748_1) or (C_linearis_contig6_13161_1) or (C_linearis_contig39_9583_1) or (C_linearis_contig57_12672_1) or (C_linearis_contig48_11253_1) or (C_linearis_contig101_762_1) or (C_linearis_contig13_2449_1 and C_linearis_contig39_9583_1) or (C_linearis_contig57_12672_1 and C_linearis_contig6_13161_1 and C_linearis_contig86_16233_1) or (C_linearis_contig26_6671_1) or (C_linearis_contig13_2449_1) or (C_linearis_contig57_12672_1 and C_linearis_contig86_16233_1).
- ATP + dCDP => ADP + dCTP in the cytosol. nucleoside diphosphate kinase, encoded by (C_linearis_contig4_9945_1) or (C_linearis_contig69_14296_1) or (C_linearis_contig48_11241_1) or (C_linearis_contig10_466_1) or (C_linearis_contig6_13161_1) or (C_linearis_contig8_15579_1) or (C_linearis_contig7_14565_1) or (C_linearis_contig69_14227_1) or (C_linearis_contig48_11241_1 and C_linearis_contig4_9945_1) or (C_linearis_contig10_623_1) or (C_linearis_contig16_3693_1) or (C_linearis_contig11_1340_1) or (C_linearis_contig37_9355_1) or (C_linearis_contig4_9928_1) or (C_linearis_contig24_6139_1) or (C_linearis_contig57_12672_1) or (C_linearis_contig7_14344_1) or (C_linearis_contig86_16233_1) or (C_linearis_contig7_14344_1 and C_linearis_contig37_9355_1) or (C_linearis_contig57_12672_1 and C_linearis_contig86_16233_1) or (C_linearis_contig57_12672_1 and C_linearis_contig6_13161_1 and C_linearis_contig86_16233_1) or (C_linearis_contig10_466_1 and C_linearis_contig69_14227_1) or (C_linearis_contig11_1338_1).
- dCDP + H2O => dCMP + phosphate + H+ in the cytosol. dCDP nucleotidohydrolase, encoded by (C_linearis_contig19_4534_1) or (C_linearis_contig17_3873_1) or (C_linearis_contig37_9301_1) or (C_linearis_contig96_17044_1) or (C_linearis_contig45_10905_1) or (C_linearis_contig11_1407_1).
- H+ + dCMP + H2O => ammonium + dUMP in the cytosol. dCMP aminohydrolase, encoded by (C_linearis_contig15_3235_1) or (C_linearis_contig15_3259_1) or (C_linearis_contig26_6665_1).
- a 5,10-methylenetetrahydrofolate + dUMP => a 7,8-dihydrofolate + dTMP in the cytosol. 5,10-Methylenetetrahydrofolate:dUMP C-methyltransferase, encoded by (C_linearis_contig16_3704_1) or (C_linearis_contig3_7753_1) or (C_linearis_contig15_3281_1) or (C_linearis_contig10_651_1) or (C_linearis_contig44_10787_1) or (C_linearis_contig9_16713_1).
- ATP + dTMP => ADP + dTDP in the cytosol. ATP:dTMP phosphotransferase, encoded by (C_linearis_contig112_1543_1) or (C_linearis_contig31_8381_1).
- ATP + dTDP => dTTP + ADP in the cytosol. nucleoside diphosphate kinase, encoded by (C_linearis_contig4_9928_1) or (C_linearis_contig69_14296_1) or (C_linearis_contig10_623_1) or (C_linearis_contig48_11241_1) or (C_linearis_contig24_6139_1) or (C_linearis_contig57_12672_1 and C_linearis_contig86_16233_1) or (C_linearis_contig4_9945_1) or (C_linearis_contig6_13161_1) or (C_linearis_contig10_466_1) or (C_linearis_contig7_14344_1) or (C_linearis_contig69_14227_1) or (C_linearis_contig48_11241_1 and C_linearis_contig4_9945_1) or (C_linearis_contig10_466_1 and C_linearis_contig69_14227_1) or (C_linearis_contig7_14344_1 and C_linearis_contig37_9355_1) or (C_linearis_contig16_3693_1) or (C_linearis_contig57_12672_1 and C_linearis_contig6_13161_1 and C_linearis_contig86_16233_1) or (C_linearis_contig86_16233_1) or (C_linearis_contig57_12672_1) or (C_linearis_contig11_1338_1) or (C_linearis_contig37_9355_1) or (C_linearis_contig11_1340_1) or (C_linearis_contig8_15579_1) or (C_linearis_contig7_14565_1).